Solute transport > carrier-mediated transport > APC superfamily > aromatic amino acid transporter (HAAAP)
Eucalyptus grandis, MapMan bin assignment (PLAZA 5.0)

Identifier: 24.2.3.8
Parent bin: Solute transport > carrier-mediated transport > APC superfamily

Genes assigned to this bin (3):
- LOC104425243 (tyrosine-specific transport protein)
- LOC104433906 (tyrosine-specific transport protein)
- LOC104454211 (tyrosine-specific transport protein)
